Phospholipid metabolism in Helicobacter aurati

Class: Lipid metabolism. Proteins placed by automatic annotation (unreviewed entries).

Member: acyl phosphate:glycerol-3-phosphate acyltransferase (EC 2.3.1.275). Genes: plsY (CQA66_09065, A0A3D8IUP4)
  an acyl phosphate + sn-glycerol 3-phosphate = a 1-acyl-sn-glycero-3-phosphate + phosphate [RHEA:34075]
Member: phosphate acyltransferase (EC 2.3.1.274). Genes: plsX (CQA66_01515, A0A3D8J951)
  a fatty acyl-[ACP] + phosphate = an acyl phosphate + holo-[ACP] [RHEA:42292]
